Organism: Amphritea balenae. Proteins placed by automatic annotation (unreviewed entries).

Sub-pathway: ppGpp from GDP
Step 1 of 1: guanosine-3',5'-bis(diphosphate) 3'-diphosphatase (EC 3.1.7.2). Genes: EHS89_20415 (A0A3P1SHP5)
  guanosine 3',5'-bis(diphosphate) + H2O = GDP + diphosphate + H(+) [RHEA:14253]

Pathway: ppGpp biosynthesis (purine metabolism) in Amphritea balenae.
